Protein lipoylation via exogenous pathway in Solidesulfovibrio carbinolicus

Class: Protein modification. Proteins placed by automatic annotation (unreviewed entries).

Sub-pathway: protein N(6)-(lipoyl)lysine from lipoate
Step 1 of 2: lipoate--protein ligase (EC 6.3.1.20). Genes: C3Y92_04435 (A0A4P6HYU1)
  L-lysyl-[lipoyl-carrier protein] + (R)-lipoate + ATP = N(6)-[(R)-lipoyl]-L-lysyl-[lipoyl-carrier protein] + AMP + diphosphate + H(+) [RHEA:49288]
